A KEGG organism pathway
Organism: Fermentimonas caenicola (Prokaryotes > Bacteria > Bacteroidota > Fermentimonas)
Projected from a reference pathway through KEGG orthologs, so not all of it need apply to this organism.
Only part of this genome's gene assignments is listed here.

Genes:
* ligA (ING2E5B_1889): DNA ligase (NAD+) [K01972; EC 6.5.1.2]
* ING2E5B_2061: hypothetical protein [K02337; EC 2.7.7.7]
* ING2E5B_0395: hypothetical protein [K02341; EC 2.7.7.7]
* dnaQ (ING2E5B_0095): polymerase III epsilon subunit [K02342; EC 2.7.7.7]
* ING2E5B_1183: hypothetical protein [K02342; EC 2.7.7.7]
* ssb (ING2E5B_0051): single-strand DNA-binding protein [K03111]
* mutS (ING2E5B_2418): DNA mismatch repair protein MutS [K03555]
* mutL (ING2E5B_1986): DNA mismatch repair protein MutL [K03572]
* xseA (ING2E5B_0073): exodeoxyribonuclease VII large subunit [K03601; EC 3.1.11.6]
* ING2E5B_0960: hypothetical protein [K07456]

Name of this pathway: Mismatch repair - Fermentimonas caenicola
KEGG pathway pbt03430
Class: Genetic Information Processing > Replication and repair
